EMBL GEMs Mycobacterium sinense JDM601, a genome-scale metabolic model of Mycobacterium sinense JDM601: subsystems with one or two reactions
The model file names no subsystems; reactions are grouped by the subsystem or pathway that their identifiers have in BiGG, VMH, KEGG or MetaCyc, so a group may be only a fragment of its pathway.

- (R)-3-Hydroxytetradecanoyl-[acyl-carrier protein] + CoA ⇌ Acyl carrier protein + (R)-3-hydroxytetradecanoyl-coa in the cytosol. 3 Hydroxyacyl ACPCoA Transacylase, no gene assigned.
- 3-Oxotetradecanoyl-CoA + H+ + NADPH ⇌ NADP+ + (R)-3-hydroxytetradecanoyl-coa in the cytosol. 3R  3 Hydroxyacyl CoANADP oxidoreductase (EC 1.1.1.36), encoded by WP_041319374.1.
Subsystem: PHAs Metabolism

- CoA + 3-Oxoadipyl-CoA → Acetyl-CoA + Succinyl-CoA in the cytosol. 3-oxoadipyl-CoA thiolase (EC 2.3.1.174), encoded by WP_013827962.1 or WP_013830334.1.
Subsystem: Benzoate degradation

- 4-Aminobutanal + H2O + NADP+ → 4-Aminobutanoate + 2 H+ + NADPH in the cytosol. 4-Aminobutyraldehyde:NAD+ oxidoreductase (EC 1.2.1.3), encoded by WP_013827386.1.
Subsystem: Urea cycle and metabolism of amino groups

- N-Acetyl-D-glucosamine 6-phosphate ⇌ N-Acetyl-D-glucosamine 1-phosphate in the cytosol. Phosphoacetylglucosamine mutase (EC 5.4.2.3), encoded by WP_013830196.1.
Subsystem: Aminosugars metabolism

- AMP + Inorganic triphosphate ⇌ ADP + Diphosphate in the cytosol. Adenylate kinase (Inorganic triphosphate) (EC 2.7.4.3), encoded by WP_013830227.1.
- ATP + Ammonium + UTP → ADP + CTP + 2 H+ + Phosphate in the cytosol. CTP synthase  NH3 (EC 6.3.4.2), encoded by WP_049793015.1.
Subsystem: Nucleotide Metabolism

- Adenosine + GTP → AMP + GDP + H+ in the cytosol. Adenosine kinase, encoded by WP_013828636.1.
- Adenosine + DGTP → AMP + DGDP + H+ in the cytosol. Adenosine kinase, encoded by WP_013828636.1.
Subsystem: Purine synthesis

- Acetamide [extracellular space] ⇌ Acetamide [cytosol]. Acetamide transport, extracellular, no gene assigned.
Subsystem: Transport of unknown mechanism

- 5-amino-1-(5-phospho-D-ribosyl)imidazole + 2 H+ → 4-Amino-5-hydroxymethyl-2-methylpyrimidine + Glycolaldehyde + Phosphate in the cytosol. 4 amino 5 hydroxymethyl 2 methylpyrimidine synthetase, encoded by WP_013827337.1.
- H2O + Thiamin → 4-Amino-5-hydroxymethyl-2-methylpyrimidine + 4-Methyl-5-(2-hydroxyethyl)-thiazole + H+ in the cytosol. Thiaminase (EC 3.5.99.2), encoded by WP_013829658.1.
Subsystem: Thiamine metabolism

- 5-amino-1-(5-phospho-D-ribosyl)imidazole + CO2 ⇌ 5-amino-1-(5-phospho-D-ribosyl)imidazole-4-carboxylate + H+ in the cytosol. Phosphoribosylaminoimidazole carboxylase (EC 4.1.1.21), encoded by (WP_013829961.1 and WP_085975724.1) or (WP_041318458.1 and WP_085975724.1).
Subsystem: IMP Biosynthesis

- D-Alanyl-D-alanine + H2O → 2 D-Alanine in the cytosol. D-alanine-D-alanine dipeptidase (EC 3.4.13.22), encoded by WP_013828925.1 or WP_041318532.1.
Subsystem: Murein Recycling

- D-Glyceraldehyde + H+ + NADPH → Glycerol + NADP+ in the cytosol. Alcohol dehydrogenase  glycerol  NADP (EC 1.1.1.72), encoded by WP_013827177.1.
- D-Glyceraldehyde + H2O + NAD+ → (R)-Glycerate + 2 H+ + NADH in the cytosol. D-Glyceraldehyde dehydrogenase (EC 1.2.1.3), encoded by WP_013827354.1 or WP_013827386.1.
Subsystem: Glycerolipid metabolism

- 2-Demethylmenaquinone 8 + S-Adenosyl-L-methionine + H+ → S-Adenosyl-L-homocysteine + Menaquinol 8 in the cytosol. S-adenosylmethione:2-demthylmenaquinone methyltransferase (menaquinone 8), encoded by WP_013827494.1.
Subsystem: Ubiquinone Biosynthesis

- Betaine aldehyde + H2O + NADP+ → Glycine betaine + 2 H+ + NADPH in the cytosol. Betaine-aldehyde dehydrogenase (EC 1.2.1.8), encoded by WP_013827355.1.
- H2O + Choline sulfate → Choline + H+ + Sulfate in the cytosol. CHOLINE-SULFATASE-RXN (EC 3.1.6.6), encoded by WP_041318647.1.
Subsystem: Alternate Carbon and Nitrogen source, Amines and Polyamines Metabolism

- CTP + H+ + H2O → Ammonium + UTP in the cytosol. DCTP deaminase (EC 3.5.4.13), encoded by WP_013827264.1.
Subsystem: Pyrimidine metabolism

- Dihydroneopterin → Glycolaldehyde + 2 Amino 4 hydroxy 6 hydroxymethyl 7 8 dihydropteridine in the cytosol. Dihydroneopterin aldolase, no gene assigned.
Subsystem: Folate biosynthesis

- (S)-Dihydroorotate + Menaquinone 6 ⇌ Orotate + Menaquinol 6 in the cytosol. DHORD3 (EC 1.3.3.1), encoded by WP_013828692.1.
Subsystem: UTP/CTP de novo Synthesis

- GTP + 3 H2O → Formate + 2 H+ + Diphosphate + 2 5 Diamino 6 hydroxy 4 5 phosphoribosylamino pyrimidine in the cytosol. GTP cyclohydrolase II, encoded by WP_013829217.1.
- H+ + H2O + 2 5 Diamino 6 hydroxy 4 5 phosphoribosylamino pyrimidine → 5-Amino-6-(5'-phosphoribosylamino)uracil + Ammonium in the cytosol. Diaminohydroxyphosphoribosylaminopyrimidine deaminase, encoded by WP_013829221.1.
Subsystem: Riboflavin metabolism

- O2 + Flavin mononucleotide reduced + Hexanesulfonate → FMN + H+ + H2O + Sulfite + Hexanal in the cytosol. FMN dependent monooxygenase  hexanesulfonate, encoded by WP_041318710.1.
- O2 + Taurine + Flavin mononucleotide reduced → FMN + H+ + H2O + Sulfite + Aminoacetaldehyde in the cytosol. FMN dependent monooxygenase  taurine, encoded by WP_041318710.1.
Subsystem: Phosphate and sulfur

- NADP+ + Reduced ferredoxin ⇌ H+ + NADPH + Oxidized ferredoxin in the cytosol. FRDO (EC 1.18.1.2), encoded by WP_013828389.1 and WP_041317579.1.
Subsystem: Respiratory chain

- Alpha-D-Galactose 1-phosphate + H+ + UTP ⇌ Diphosphate + UDPgalactose in the cytosol. Galactose 1 phosphate uridylyltransferase (EC 2.7.7.64), no gene assigned.
Subsystem: Galactose metabolism

- 5,6,7,8-Tetrahydrofolate + S Aminomethyldihydrolipoylprotein → 5,10-Methylenetetrahydrofolate + Ammonium + Dihydrolipolprotein in the cytosol. Glycine cleavage complex (EC 2.1.2.10), encoded by WP_013828628.1.
Subsystem: One carbon pool by folate

- Glycolate + O2 → Glyoxylate + Hydrogen peroxide in the cytosol. Glycolate oxidase (EC 1.1.3.15), encoded by WP_013828165.1 or WP_013828578.1.
- Glyoxylate + H2O + NAD+ → 2 H+ + NADH + Oxalate in the cytosol. Glyoxylate oxidase, encoded by WP_013827354.1 or WP_013827386.1.
Subsystem: Glyoxylate and dicarboxylate metabolism

- ATP + (R)-Glycerate → 3-Phospho-D-glycerate + ADP + H+ in the cytosol. Glycerate kinase (EC 2.7.1.31), encoded by WP_081465509.1.
Subsystem: Glyoxylate Metabolism

- (R)-S-Lactoylglutathione ⇌ Reduced glutathione + Methylglyoxal in the cytosol. Glyoxalase I; Ni-dependent (EC 4.4.1.5), no gene assigned.
Subsystem: Calvin cycle/Pentose phosphate pathway

- 2 Reduced glutathione + Hydrogen peroxide → Oxidized glutathione + 2 H2O in the cytosol. Glutathione peridoxase (EC 1.11.1.9), encoded by WP_013830504.1.
- ATP + 2 H2O + 5-Oxoproline → ADP + L-Glutamate + H+ + Phosphate in the cytosol. 5-Oxoproline amidohydrolase (ATP-hydrolysing) (ir) (EC 3.5.2.9), encoded by WP_081465457.1.
Subsystem: Glutathione metabolism

- CO2 + H2O ⇌ H+ + Bicarbonate in the cytosol. HCO3 equilibration reaction (EC 4.2.1.1), encoded by WP_013827500.1 or WP_013828219.1 or WP_013830803.1 (can also be spontaneous).
Subsystem: Butanoate metabolism

- 2-Hydroxyhepta-2-4-dienedioate ⇌ 2-Oxohept-3-ene-1,7-dioate in the cytosol. 2-hydroxyhepta-2,4-diene-1,7-dioate isomerase, encoded by WP_013829624.1.
- H2O + 2-Oxohept-3-ene-1,7-dioate → 2,4-Dihydroxyhept-2-enedioate in the cytosol. 2-oxo-hept-3-ene-1,7-dioate hydratase (EC 4.2.1.-), encoded by WP_013827516.1 or WP_013830606.1.
Subsystem: Tyrosine metabolism

- L-Homoserine + NAD+ ⇌ L-Aspartate 4-semialdehyde + H+ + NADH in the cytosol. HSDx (EC 1.1.1.3), encoded by WP_049792865.1.
- L-Allo-threonine → Acetaldehyde + Glycine in the cytosol. L-allo-Threonine Aldolase (EC 4.1.2.5), no gene assigned.
Subsystem: Glycine, serine, alanine, and threonine metabolism

- Potassium [cytosol] + H+ [extracellular space] → H+ [cytosol] + Potassium [extracellular space]. Potassium transport out via proton antiport, encoded by WP_041317232.1 or WP_085975753.1.
- Nitrite [cytosol] → Nitrite [extracellular space]. Nitrite transport, extracellular, encoded by WP_041316757.1 or (WP_013827189.1 and WP_013829708.1).
Subsystem: Channel-type facilitator

- H2O + Maltose → 2 D-Glucose in the cytosol. Alpha glucosidase (EC 3.2.1.20), encoded by WP_041317570.1.
- Maltose + Phosphate → D-Glucose + Beta D Glucose 1 phosphate in the cytosol. Maltose phosphorylase (EC 2.4.1.8), encoded by WP_013830149.1.
Subsystem: Starch and sucrose metabolism

- GTP + H+ + D-Mannose 1-phosphate → GDP-D-mannose + Diphosphate in the cytosol. Mannose 1 phosphate guanylyltransferase (EC 2.7.7.13), encoded by WP_013829944.1.
- NAD+ + D-Sorbitol → D-Fructose + H+ + NADH in the cytosol. D sorbitol dehydrogenase  D fructose producing (EC 1.1.1.15), encoded by WP_041319227.1.
Subsystem: Fructose and mannose metabolism

- D-Glucose 6-phosphate → 1D-myo-Inositol 1-phosphate in the cytosol. Myo Inositol 1 phosphate synthase (EC 5.5.1.4), encoded by WP_013831236.1.
Subsystem: Inositol phosphate metabolism

- CoA + NAD+ + Propanal ⇌ H+ + NADH + Propanoyl-CoA in the cytosol. Methylmalonate-semialdehyde dehydrogenase (propanol) (EC 1.2.1.87), encoded by WP_013830218.1.
Subsystem: 1 2 Propanediol Catabolism

- CoA + Malonate semialdehyde + NAD+ → Acetyl-CoA + CO2 + NADH in the cytosol. Methylmalonate-semialdehyde dehydrogenase (malonic semialdehyde) (EC 1.2.1.27), encoded by WP_013830218.1.
Subsystem: Inositol Metabolism

- Maltoheptaose → Maltooligosyltrehalose in the cytosol. MOTS, encoded by WP_041318951.1.
- H2O + Maltooligosyltrehalose → Maltopentaose + Trehalose in the cytosol. MOTH, encoded by WP_013830780.1.
Subsystem: Sugar Metabolism

- 3 H+ [cytosol] + NADH [cytosol] + Ubiquinone [cytosol] → NAD+ [cytosol] + 2 H+ [extracellular space] + Ubiquinol [cytosol]. NADH dehydrogenase, encoded by WP_013830416.1.
- FADH2 + Ubiquinone → FAD + Ubiquinol in the cytosol. Succinate dehydrogenase cytochrome b, encoded by WP_013830124.1.
Subsystem: Energy Metabolism

- ATP + Deamino-NAD+ + L-Glutamine + H2O → AMP + L-Glutamate + H+ + NAD+ + Diphosphate in the cytosol. Nicotinate-mononucleotide adenylyltransferase (EC 6.3.5.1), encoded by WP_013828412.1 or WP_013829670.1.
- H2O + NMN → Phosphate + N Ribosylnicotinamide C11H15N2O5 in the cytosol. Nicotinamide ribonucleotide phosphohydrolase (EC 3.1.3.5), no gene assigned.
Subsystem: NAD Metabolism

- H+ + Nicotinate + 5-Phospho-alpha-D-ribose 1-diphosphate → Nicotinate D-ribonucleotide + Diphosphate in the cytosol. NAPRTase (EC 2.4.2.11), encoded by WP_013828274.1.
Subsystem: Nicotinate and nicotinamide metabolism

- ATP + IDP → ADP + ITP in the cytosol. Nucleoside diphosphate kinase  ATPIDP (EC 2.7.4.6), encoded by WP_041319710.1.
Subsystem: Purine metabolism

- H+ + Ammonia ⇌ Ammonium in the cytosol. Ammomnium proton dissociation, spontaneous (no gene).
Subsystem: Other

- ATP + H2O → ADP + H+ + Phosphate in the cytosol. Nucleoside-triphosphatase (ATP) (EC 3.6.4.9), encoded by WP_013827280.1 or WP_013827360.1 or WP_013829893.1.
- ATP + H2O → ADP + H+ + Phosphate in the cytosol. ATP maintenance requirement (EC 3.6.1.15, 3.6.1.3, 3.6.1.5), spontaneous (no gene).
Subsystem: Biomass and maintenance functions

- Nitrate + Reduced thioredoxin → H2O + Nitrite + Oxidized thioredoxin in the cytosol. NTRARz, encoded by WP_013828895.1.
Subsystem: Nitrite metabolism

- Glyceraldehyde 3-phosphate + L-Glutamine + Alpha-D-Ribose 5-phosphate → L-Glutamate + H+ + 3 H2O + Phosphate + Pyridoxal 5'-phosphate in the cytosol. Pyridoxal-5-phosphate synthase, encoded by WP_041318102.1 and WP_041319931.1.
- N2-Acetyl-L-ornithine + L-Glutamate ⇌ N-Acetyl-L-glutamate + Ornithine in the cytosol. Ornithine transacetylase (EC 2.3.1.35), encoded by WP_013828767.1 or WP_013830966.1.
Subsystem: Amino Acid Metabolism

- H+ + Pyruvate + Lipoamide → CO2 + S-Acetyldihydrolipoamide in the cytosol. Pyruvate dehydrogenase (lipoamide) (EC 1.2.4.1), encoded by WP_013827392.1 or (WP_013828354.1 and WP_013828355.1).
- CoA + S-Acetyldihydrolipoamide ⇌ Acetyl-CoA + Dihydrolipoamide in the cytosol. Pyruvate dehydrogenase (dihydrolipoamide) reversible (EC 2.3.1.12), encoded by WP_013828356.1.
Subsystem: Gluconeogenesis

- H+ + L-Phenylalanine → CO2 + Phenethylamine in the cytosol. L-Phenylalanine carboxy-lyase (EC 4.1.1.53), encoded by WP_013829257.1.
- H2O + O2 + Phenethylamine → Hydrogen peroxide + Ammonium + Phenylacetaldehyde in the cytosol. Phenethylamine oxidase (EC 1.4.3.6), no gene assigned.
Subsystem: Phenylalanine metabolism

- ATP + Diphosphate → ADP + Inorganic triphosphate in the cytosol. Polyphosphate kinase, encoded by WP_013829897.1 or WP_041318291.1.
- ATP + Phosphate → ADP + Diphosphate in the cytosol. Polyphosphate kinase, encoded by WP_013829897.1.
Subsystem: Respiration

- D-4'-Phosphopantothenate + ATP + L-Cysteine → N-((R)-4-Phosphopantothenoyl)-L-cysteine + AMP + H+ + Diphosphate in the cytosol. 4'-Phosphopantothenate:L-cysteine ligase (EC 6.3.2.5), encoded by WP_013829237.1.
Subsystem: CoA Biosynthesis

- O2 + Pyridoxine → Hydrogen peroxide + Pyridoxal in the cytosol. Pyridoxine oxidase (EC 1.4.3.5), encoded by WP_041319556.1 or WP_085975708.1.
Subsystem: Vitamin B6 metabolism

- 2 Hydrogen peroxide + Pyridoxamine → 2 H2O + Ammonium + 0.5 O2 + Pyridoxal in the cytosol. Pyridoxal oxidase (EC 1.4.3.5), encoded by WP_041319556.1.
Subsystem: Pyridoxine Metabolism

- ATP + H+ + Sulfate → Adenosine 5'-phosphosulfate + Diphosphate in the cytosol. Sulfate adenylyltransferase (EC 2.7.7.4), encoded by WP_013828221.1 and WP_085975703.1.
Subsystem: Nucleotides

- H+ [extracellular space] + D-Sorbitol [extracellular space] → H+ [cytosol] + D-Sorbitol [cytosol]. D sorbitol transport in via proton symport, no gene assigned.
Subsystem: Secondary transporters

- Isochorismate + Succinic semialdehyde → 2-Succinyl-6-hydroxy-2,4-cyclohexadiene-1-carboxylate + Pyruvate in the cytosol. SHCHCS, encoded by WP_013827491.1.
- Fe2+ + Sirohydrochlorin 2 → 2 H+ + Siroheme in the cytosol. SHCHF2, encoded by WP_013829501.1.
Subsystem: Cofactor Metabolism

- Pyruvate + L-Serine ⇌ L-Alanine + Hydroxypyruvate in the cytosol. Serine-pyruvate aminotransferase (EC 2.6.1.51), no gene assigned.
Subsystem: Alanine, aspartate and glutamate metabolism

- Hydrogen peroxide + Reduced thioredoxin → 2 H2O + Oxidized thioredoxin in the cytosol. Hydrogen peroxide reductase (thioredoxin) (EC 1.11.1.16), encoded by WP_013830504.1 or (WP_013828323.1 and WP_013831259.1) or (WP_013828323.1 and WP_041318021.1).
Subsystem: Cofactor and Prosthetic Group Metabolism

- 2-Oxoglutarate + L-Tryptophan ⇌ L-Glutamate + Indolepyruvate in the cytosol. Tryptophan transaminase (EC 2.6.1.27), encoded by WP_013828218.1.
Subsystem: Tryptophan metabolism

- 2 H2O + O2 + Urate → Allantoin + CO2 + Hydrogen peroxide in the cytosol. Uricase (EC 1.7.3.3), no gene assigned.
Subsystem: Nucleotides and nucleic acids

- H+ + NADH + O2 + Toluene → H2O + NAD+ + Benzyl alcohol in the cytosol. Toluene monooxygenase  pWW0 (EC 1.14.13, 1.14.13.), encoded by WP_013827285.1 and WP_013830919.1.
Subsystem: Aromatic Compounds Degradation, Toluene Pathway